Ergothioneine biosynthesis in Rhodococcus wratislaviensis

Class: Amino-acid biosynthesis. Proteins placed by automatic annotation (unreviewed entries).

Member: glutamate--cysteine ligase (EC 6.3.2.2). Genes: egtA (Rhow_001753, A0A402BYE9)
  L-cysteine + L-glutamate + ATP = gamma-L-glutamyl-L-cysteine + ADP + phosphate + H(+) [RHEA:13285]
Member: L-histidine N(alpha)-methyltransferase (EC 2.1.1.44). Genes: egtD (Rhow_001756, A0A402BYE8)
  L-histidine + 3 S-adenosyl-L-methionine = hercynine + 3 S-adenosyl-L-homocysteine + 3 H(+) [RHEA:38471]
Member: gamma-glutamyl hercynylcysteine S-oxide synthase (EC 1.14.99.50). Genes: egtB (Rhow_001754, A0A402BYD2)
  gamma-L-glutamyl-L-cysteine + hercynine + O2 = gamma-L-glutamyl-hercynylcysteine S-oxide + H2O [RHEA:42672]
Member: hercynylcysteine S-oxide lyase (EC 4.4.1.36). Genes: egtE (Rhow_001752, A0A402BYG1)
  S-(hercyn-2-yl)-L-cysteine S-oxide + AH2 + H(+) = ergothioneine + pyruvate + A + NH4(+) [RHEA:42688]
